Pathway: Arginine and proline metabolism - Lentibacter algarum
KEGG pathway lalg00330
Organism: Lentibacter algarum (Prokaryotes > Bacteria > Alphaproteobacteria > Lentibacter)
Derived from the reference map by orthology, which does not show that the pathway is active here.
Class: Metabolism > Amino acid metabolism

Proline biosynthesis, glutamate => proline (module M00015, complete in this genome):
Step 1: L-Glutamate => L-Glutamyl 5-phosphate. ATP + L-Glutamate <=> ADP + L-Glutamyl 5-phosphate (R00239, EC 2.7.2.11). Catalysed by glutamate 5-kinase: proB (LentiSH36_01300).
Step 2: L-Glutamyl 5-phosphate => L-Glutamate 5-semialdehyde. L-Glutamate 5-semialdehyde + Orthophosphate + NADP+ <=> L-Glutamyl 5-phosphate + NADPH + H+ (R03313, EC 1.2.1.41). Catalysed by glutamate-5-semialdehyde dehydrogenase: proA (LentiSH36_01299).
Step 3: L-Glutamate 5-semialdehyde <=> (S)-1-Pyrroline-5-carboxylate. L-Glutamate 5-semialdehyde <=> (S)-1-Pyrroline-5-carboxylate + H2O (R03314). Non-enzymatic.
Step 4: (S)-1-Pyrroline-5-carboxylate <=> L-Proline. L-Proline + NADP+ <=> (S)-1-Pyrroline-5-carboxylate + NADPH + H+ (R01251, EC 1.5.1.2). Catalysed by pyrroline-5-carboxylate reductase: proC_1 (LentiSH36_02199), proC_2 (LentiSH36_02763), LentiSH36_00110.

Polyamine biosynthesis, arginine => ornithine => putrescine (module M00134, complete in this genome):
Step 1: L-Arginine => L-Ornithine. L-Arginine + H2O <=> L-Ornithine + Urea (R00551, EC 3.5.3.1). Catalysed by arginase: arcA (LentiSH36_01384).
Step 2: L-Ornithine => Putrescine. L-Ornithine <=> Putrescine + CO2 (R00670, EC 4.1.1.17). Catalysed by ornithine decarboxylase: LentiSH36_01247, LentiSH36_02146.

Proline degradation, proline => glutamate (module M00970, complete in this genome):
Step 1: L-Proline => (S)-1-Pyrroline-5-carboxylate. L-Proline + Quinone <=> (S)-1-Pyrroline-5-carboxylate + Hydroquinone (R01253, EC 1.5.5.2). Catalysed by RHH-type transcriptional regulator, proline utilization regulon repressor / proline dehydrogenase / delta 1-pyrroline-5-carboxylate dehydrogenase: putA (LentiSH36_02189).
Step 2: (S)-1-Pyrroline-5-carboxylate <=> L-Glutamate 5-semialdehyde. L-Glutamate 5-semialdehyde <=> (S)-1-Pyrroline-5-carboxylate + H2O (R03314). Non-enzymatic.
Step 3: L-Glutamate 5-semialdehyde => L-Glutamate. L-Glutamate 5-semialdehyde + NADP+ + H2O <=> L-Glutamate + NADPH + H+ (R13148, EC 1.2.1.88). Catalysed by RHH-type transcriptional regulator, proline utilization regulon repressor / proline dehydrogenase / delta 1-pyrroline-5-carboxylate dehydrogenase: putA.

GABA biosynthesis, prokaryotes, putrescine => GABA (module M00136, partly present):
Step 1: Putrescine => gamma-L-Glutamylputrescine. Reaction R07414. No gene is listed for this step.
Step 2: gamma-L-Glutamylputrescine => gamma-Glutamyl-gamma-aminobutyraldehyde. gamma-L-Glutamylputrescine + H2O + Oxygen <=> gamma-Glutamyl-gamma-aminobutyraldehyde + Ammonia + Hydrogen peroxide (R07415, EC 1.4.3.-). Catalysed by gamma-glutamylputrescine oxidase: puuB (LentiSH36_01612).
Step 3: gamma-Glutamyl-gamma-aminobutyraldehyde => 4-(L-gamma-Glutamylamino)butanoate. gamma-Glutamyl-gamma-aminobutyraldehyde + NAD+ + H2O <=> 4-(L-gamma-Glutamylamino)butanoate + NADH + H+ (R07417, EC 1.2.1.99). Catalysed by 4-(gamma-glutamylamino)butanal dehydrogenase: puuC (LentiSH36_00244). Alternatively: gamma-Glutamyl-gamma-aminobutyraldehyde + NADP+ + H2O <=> 4-(L-gamma-Glutamylamino)butanoate + NADPH + H+ (R07418, EC 1.2.1.99). Catalysed by 4-(gamma-glutamylamino)butanal dehydrogenase: puuC.
Step 4: 4-(L-gamma-Glutamylamino)butanoate => 4-Aminobutanoate. Reaction R07419. No gene is listed for this step.

Further reactions:
- Agmatine => Putrescine. Agmatine + H2O <=> Putrescine + Urea (R01157, EC 3.5.3.11). Catalysed by agmatinase: speB2 (LentiSH36_01628).
- N4-Acetylaminobutanal => 4-Acetamidobutanoate. N4-Acetylaminobutanal + NAD+ + H2O <=> 4-Acetamidobutanoate + NADH + H+ (R05050, EC 1.2.1.3). Catalysed by aldehyde dehydrogenase (NAD+): LentiSH36_02416, LentiSH36_02664, LentiSH36_02809, LentiSH36_00071.
- (S)-1-Pyrroline-5-carboxylate <=> L-Proline. L-Proline + NAD+ <=> (S)-1-Pyrroline-5-carboxylate + NADH + H+ (R01248, EC 1.5.1.2). Catalysed by pyrroline-5-carboxylate reductase: proC_1, proC_2, LentiSH36_00110.
- 4-Guanidinobutanamide => 4-Guanidinobutanoate. 4-Guanidinobutanamide + H2O <=> 4-Guanidinobutanoate + Ammonia (R03180, EC 3.5.1.4). Catalysed by amidase: LentiSH36_01562.
- L-Arginine => 5-Guanidino-2-oxopentanoate. L-Arginine + Pyruvate <=> 5-Guanidino-2-oxopentanoate + L-Alanine (R08197, EC 2.6.1.84). Catalysed by arginine:pyruvate transaminase: LentiSH36_01492.
- 4-Aminobutyraldehyde => 4-Aminobutanoate. 4-Aminobutyraldehyde + NADP+ + H2O <=> 4-Aminobutanoate + NADPH + H+ (R01986, EC 1.2.1.3). Catalysed by aldehyde dehydrogenase (NAD+): LentiSH36_02416, LentiSH36_02664, LentiSH36_02809, LentiSH36_00071.
- 4-Aminobutyraldehyde => 4-Aminobutanoate. 4-Aminobutyraldehyde + NAD+ + H2O <=> 4-Aminobutanoate + NADH + H+ (R02549, EC 1.2.1.3). Catalysed by aldehyde dehydrogenase (NAD+): LentiSH36_02416, LentiSH36_02664, LentiSH36_02809, LentiSH36_00071.
- Putrescine => 4-Aminobutyraldehyde. Putrescine + Pyruvate <=> 4-Aminobutyraldehyde + L-Alanine (R08714, EC 2.6.1.113). Catalysed by putrescine---pyruvate transaminase: LentiSH36_02684.
- Creatine => Urea + Sarcosine. Creatine + H2O <=> Sarcosine + Urea (R01566, EC 3.5.3.3). Catalysed by creatinase: LentiSH36_02091, LentiSH36_02475.
- Creatinine => N-Methylhydantoin. Creatinine + H2O <=> N-Methylhydantoin + Ammonia (R02922, EC 3.5.4.21). Catalysed by cytosine/creatinine deaminase: tadA_2 (LentiSH36_02093).
- L-Glutamate 5-semialdehyde => L-Glutamate. L-Glutamate 5-semialdehyde + NAD+ + H2O <=> L-Glutamate + NADH + H+ (R00245, EC 1.2.1.88). Catalysed by RHH-type transcriptional regulator, proline utilization regulon repressor / proline dehydrogenase / delta 1-pyrroline-5-carboxylate dehydrogenase: putA.
- (S)-1-Pyrroline-5-carboxylate => L-Glutamate. (S)-1-Pyrroline-5-carboxylate + NAD+ + 2 H2O <=> L-Glutamate + NADH + H+ (R00707, EC 1.2.1.88). Catalysed by RHH-type transcriptional regulator, proline utilization regulon repressor / proline dehydrogenase / delta 1-pyrroline-5-carboxylate dehydrogenase: putA.
- L-1-Pyrroline-3-hydroxy-5-carboxylate => Hydroxyproline. Hydroxyproline + NAD+ <=> L-1-Pyrroline-3-hydroxy-5-carboxylate + NADH + H+ (R03291, EC 1.5.1.2). Catalysed by pyrroline-5-carboxylate reductase: proC_1, proC_2, LentiSH36_00110.
- L-1-Pyrroline-3-hydroxy-5-carboxylate => Hydroxyproline. Hydroxyproline + NADP+ <=> L-1-Pyrroline-3-hydroxy-5-carboxylate + NADPH + H+ (R03293, EC 1.5.1.2). Catalysed by pyrroline-5-carboxylate reductase: proC_1, proC_2, LentiSH36_00110.
- L-4-Hydroxyglutamate semialdehyde => L-erythro-4-Hydroxyglutamate. L-erythro-4-Hydroxyglutamate + NADH + H+ <=> L-4-Hydroxyglutamate semialdehyde + NAD+ + H2O (R05051, EC 1.2.1.88). Catalysed by RHH-type transcriptional regulator, proline utilization regulon repressor / proline dehydrogenase / delta 1-pyrroline-5-carboxylate dehydrogenase: putA.
- L-erythro-4-Hydroxyglutamate => (4R)-4-Hydroxy-2-oxoglutarate. L-erythro-4-Hydroxyglutamate + 2-Oxoglutarate <=> (4R)-4-Hydroxy-2-oxoglutarate + L-Glutamate (R05052, EC 2.6.1.1). Catalysed by aspartate aminotransferase: aatA (LentiSH36_00868).
- L-erythro-4-Hydroxyglutamate => (4R)-4-Hydroxy-2-oxoglutarate. D-Aspartate + (4R)-4-Hydroxy-2-oxoglutarate <=> Oxaloacetate + L-erythro-4-Hydroxyglutamate (R05053, EC 2.6.1.21). Catalysed by D-alanine transaminase: dat (LentiSH36_02530).
- L-1-Pyrroline-3-hydroxy-5-carboxylate => L-erythro-4-Hydroxyglutamate. L-1-Pyrroline-3-hydroxy-5-carboxylate + NAD+ + 2 H2O <=> L-erythro-4-Hydroxyglutamate + NADH + H+ (R04444, EC 1.2.1.88). Catalysed by RHH-type transcriptional regulator, proline utilization regulon repressor / proline dehydrogenase / delta 1-pyrroline-5-carboxylate dehydrogenase: putA.
- L-1-Pyrroline-3-hydroxy-5-carboxylate => L-erythro-4-Hydroxyglutamate. L-1-Pyrroline-3-hydroxy-5-carboxylate + NADP+ + 2 H2O <=> L-erythro-4-Hydroxyglutamate + NADPH + H+ (R04445, EC 1.2.1.88). Catalysed by RHH-type transcriptional regulator, proline utilization regulon repressor / proline dehydrogenase / delta 1-pyrroline-5-carboxylate dehydrogenase: putA.
- L-Ornithine <=> L-Proline. L-Ornithine <=> L-Proline + Ammonia (R00671, EC 4.3.1.12). Catalysed by ornithine cyclodeaminase: arcB_2 (LentiSH36_01386).
- Peptide => L-Proline. Peptide + H2O <=> L-Proline + Peptide (R00135, EC 3.4.11.5). Catalysed by proline iminopeptidase: pip_2 (LentiSH36_02887).
- trans-3-Hydroxy-L-proline => 1-Pyrroline-2-carboxylate. trans-3-Hydroxy-L-proline <=> 1-Pyrroline-2-carboxylate + H2O (R04374, EC 4.2.1.77). Catalysed by trans-L-3-hydroxyproline dehydratase: LentiSH36_01972.

Modules complete in this genome:
- Polyamine biosynthesis, arginine => ornithine => putrescine (M00134)
- Proline biosynthesis, glutamate => proline (M00015)
- Proline degradation, proline => glutamate (M00970)
